Organism: Desulfobacca acetoxidans DSM 11109. Proteins placed by automatic annotation (unreviewed entries).

Sub-pathway: 5-aminolevulinate from L-glutamyl-tRNA(Glu)
Step 1 of 2: glutamyl-tRNA reductase (EC 1.2.1.70). Genes: hemA (Desac_2034, F2NI94)
  (S)-4-amino-5-oxopentanoate + tRNA(Glu) + NADP(+) = L-glutamyl-tRNA(Glu) + NADPH + H(+) [RHEA:12344]
Step 2 of 2: glutamate-1-semialdehyde 2,1-aminomutase (EC 5.4.3.8). Genes: hemL (Desac_2593, F2NDR3)
  (S)-4-amino-5-oxopentanoate = 5-aminolevulinate [RHEA:14265]

Sub-pathway: coproporphyrinogen-III from 5-aminolevulinate
Step 1 of 4: porphobilinogen synthase (EC 4.2.1.24). Genes: Desac_0398 (F2NEU7)
  2 5-aminolevulinate = porphobilinogen + 2 H2O + H(+) [RHEA:24064]
Step 2 of 4: hydroxymethylbilane synthase (EC 2.5.1.61). Genes: hemC (Desac_0405, F2NEV4)
  4 porphobilinogen + H2O = hydroxymethylbilane + 4 NH4(+) [RHEA:13185]

Pathway: protoporphyrin-IX biosynthesis (porphyrin-containing compound metabolism) in Desulfobacca acetoxidans DSM 11109.
